# Fatty acid degradation - Humibacter sp. BT305
KEGG pathway hum00071
Organism: Humibacter sp. BT305 (Prokaryotes > Bacteria > Actinomycetota > Humibacter)
Genes are placed on KEGG's reference pathway by orthology. The organism may not use every step.
Class: Metabolism > Lipid metabolism

beta-Oxidation (module M00087, partly present)
(1) Palmitoyl-CoA => trans-Hexadec-2-enoyl-CoA. Palmitoyl-CoA + FAD <=> trans-Hexadec-2-enoyl-CoA + FADH2 (R01279, EC 1.3.3.6). Catalysed by acyl-CoA oxidase: DVJ78_17355.
(2) trans-Hexadec-2-enoyl-CoA <=> (S)-3-Hydroxyhexadecanoyl-CoA. Reaction R04738. No gene is listed for this step.
(3) (S)-3-Hydroxyhexadecanoyl-CoA <=> 3-Oxopalmitoyl-CoA. Reaction R04737. No gene is listed for this step.
(4) 3-Oxopalmitoyl-CoA <=> Tetradecanoyl-CoA + Acetyl-CoA. Tetradecanoyl-CoA + Acetyl-CoA <=> CoA + 3-Oxopalmitoyl-CoA (R03991, EC 2.3.1.16). Catalysed by acetyl-CoA acyltransferase: DVJ78_11255.
(5) Tetradecanoyl-CoA => trans-Tetradec-2-enoyl-CoA. Tetradecanoyl-CoA + FAD <=> trans-Tetradec-2-enoyl-CoA + FADH2 (R03990, EC 1.3.3.6). Catalysed by acyl-CoA oxidase: DVJ78_17355.
(6) trans-Tetradec-2-enoyl-CoA <=> (S)-3-Hydroxytetradecanoyl-CoA. Reaction R04740. No gene is listed for this step.
(7) (S)-3-Hydroxytetradecanoyl-CoA <=> 3-Oxotetradecanoyl-CoA. Reaction R04739. No gene is listed for this step.
(8) 3-Oxotetradecanoyl-CoA <=> Lauroyl-CoA + Acetyl-CoA. Lauroyl-CoA + Acetyl-CoA <=> CoA + 3-Oxotetradecanoyl-CoA (R03858, EC 2.3.1.16). Catalysed by acetyl-CoA acyltransferase: DVJ78_11255.
(9) Lauroyl-CoA => 2-trans-Dodecenoyl-CoA. Lauroyl-CoA + FAD <=> 2-trans-Dodecenoyl-CoA + FADH2 (R03857, EC 1.3.3.6). Catalysed by acyl-CoA oxidase: DVJ78_17355.
(10) 2-trans-Dodecenoyl-CoA <=> (S)-3-Hydroxydodecanoyl-CoA. Reaction R04170. No gene is listed for this step.
(11) (S)-3-Hydroxydodecanoyl-CoA <=> 3-Oxododecanoyl-CoA. Reaction R04741. No gene is listed for this step.
(12) 3-Oxododecanoyl-CoA <=> Decanoyl-CoA + Acetyl-CoA. Decanoyl-CoA + Acetyl-CoA <=> CoA + 3-Oxododecanoyl-CoA (R04742, EC 2.3.1.16). Catalysed by acetyl-CoA acyltransferase: DVJ78_11255.
(13) Decanoyl-CoA => trans-Dec-2-enoyl-CoA. Decanoyl-CoA + FAD <=> trans-Dec-2-enoyl-CoA + FADH2 (R04754, EC 1.3.3.6). Catalysed by acyl-CoA oxidase: DVJ78_17355.
(14) trans-Dec-2-enoyl-CoA <=> (S)-Hydroxydecanoyl-CoA. Reaction R04744. No gene is listed for this step.
(15) (S)-Hydroxydecanoyl-CoA <=> 3-Oxodecanoyl-CoA. Reaction R04743. No gene is listed for this step.
(16) 3-Oxodecanoyl-CoA <=> Octanoyl-CoA + Acetyl-CoA. Octanoyl-CoA + Acetyl-CoA <=> CoA + 3-Oxodecanoyl-CoA (R03778, EC 2.3.1.16). Catalysed by acetyl-CoA acyltransferase: DVJ78_11255.
(17) Octanoyl-CoA => trans-Oct-2-enoyl-CoA. Octanoyl-CoA + FAD <=> trans-Oct-2-enoyl-CoA + FADH2 (R03777, EC 1.3.3.6). Catalysed by acyl-CoA oxidase: DVJ78_17355.
(18) trans-Oct-2-enoyl-CoA <=> (S)-3-Hydroxyoctanoyl-CoA. Reaction R04746. No gene is listed for this step.
(19) (S)-3-Hydroxyoctanoyl-CoA <=> 3-Oxooctanoyl-CoA. Reaction R04745. No gene is listed for this step.
(20) 3-Oxooctanoyl-CoA <=> Hexanoyl-CoA + Acetyl-CoA. Hexanoyl-CoA + Acetyl-CoA <=> CoA + 3-Oxooctanoyl-CoA (R04747, EC 2.3.1.16). Catalysed by acetyl-CoA acyltransferase: DVJ78_11255.
(21) Hexanoyl-CoA => trans-Hex-2-enoyl-CoA. Hexanoyl-CoA + FAD <=> trans-Hex-2-enoyl-CoA + FADH2 (R04751, EC 1.3.3.6). Catalysed by acyl-CoA oxidase: DVJ78_17355.
(22) trans-Hex-2-enoyl-CoA <=> (S)-Hydroxyhexanoyl-CoA. Reaction R04749. No gene is listed for this step.
(23) (S)-Hydroxyhexanoyl-CoA <=> 3-Oxohexanoyl-CoA. Reaction R04748. No gene is listed for this step.
(24) 3-Oxohexanoyl-CoA <=> Butanoyl-CoA + Acetyl-CoA. Acetyl-CoA + Butanoyl-CoA <=> CoA + 3-Oxohexanoyl-CoA (R01177, EC 2.3.1.16, 2.3.1.9). Catalysed by acetyl-CoA C-acetyltransferase: DVJ78_00055; acetyl-CoA acyltransferase: DVJ78_11255.
(25) Butanoyl-CoA => Crotonoyl-CoA. Butanoyl-CoA + FAD <=> FADH2 + Crotonoyl-CoA (R01175, EC 1.3.3.6). Catalysed by acyl-CoA oxidase: DVJ78_17355.
(26) Crotonoyl-CoA <=> (S)-3-Hydroxybutanoyl-CoA. Reaction R03026. No gene is listed for this step.
(27) (S)-3-Hydroxybutanoyl-CoA <=> Acetoacetyl-CoA. Reaction R01975. No gene is listed for this step.
(28) Acetoacetyl-CoA <=> Acetyl-CoA. 2 Acetyl-CoA <=> CoA + Acetoacetyl-CoA (R00238, EC 2.3.1.16, 2.3.1.9). Catalysed by acetyl-CoA C-acetyltransferase: DVJ78_00055; acetyl-CoA acyltransferase: DVJ78_11255.

Further reactions
  Hexadecanoic acid <=> Palmitoyl-CoA. ATP + Hexadecanoic acid + CoA <=> AMP + Palmitoyl-CoA + Diphosphate (R01280, EC 6.2.1.3). Catalysed by long-chain-fatty-acid---CoA ligase: DVJ78_15065, DVJ78_13020.
  Glutaryl-CoA => Crotonoyl-CoA. Glutaryl-CoA + FAD <=> FADH2 + Crotonoyl-CoA + CO2 (R02487, EC 1.3.8.6). Catalysed by glutaryl-CoA dehydrogenase: DVJ78_17150, DVJ78_08075.
  Primary alcohol <=> Aldehyde. Primary alcohol + NAD+ <=> Aldehyde + NADH + H+ (R00623, EC 1.1.1.1). Catalysed by S-(hydroxymethyl)glutathione dehydrogenase / alcohol dehydrogenase: DVJ78_01900; alcohol dehydrogenase, propanol-preferring: DVJ78_12100, DVJ78_12200, DVJ78_12270.
  Aldehyde <=> Fatty acid. Aldehyde + NAD+ + H2O <=> Fatty acid + NADH + H+ (R00631, EC 1.2.1.3). Catalysed by aldehyde dehydrogenase (NAD+): DVJ78_10730.

Modules complete in this genome
  beta-Oxidation, acyl-CoA synthesis (M00086)
